Target: IFT25
Organism: Homo sapiens
Evidence: text mining, prediction, high-throughput screens or automatic expansion of pathway diagrams; not curated as such by hand
Identifier: Q9Y547
Protein name: Intraflagellar transport protein 25 homolog

Text-mined or predicted regulation:
Transcription factors without a cited paper, each regulates transcription of IFT25: E2F4, EGR1, GATA3, STAT1 [PAZAR, DoRothEA confidence D]; HES1 [ReMap, DoRothEA confidence D]